A KEGG organism pathway
Organism: Syntrophobacter fumaroxidans (Prokaryotes > Bacteria > Thermodesulfobacteriota > Syntrophobacter)
The steps and any description are KEGG's general ones. This genome's genes are matched to them by orthology.

## Genes
- Sfum_1384: RNA polymerase, sigma 28 subunit, FliA/WhiG family [K02405]
- Sfum_2069: RNA polymerase sigma-54 factor [K03092]

This pathway is Flagellar assembly - Syntrophobacter fumaroxidans.
KEGG pathway sfu02040
Class: Cellular Processes > Cell motility
